A KEGG organism pathway
Organism: Fusobacterium polymorphum (Prokaryotes > Bacteria > Fusobacteriota > Fusobacterium)
The steps and any description are KEGG's general ones. This genome's genes are matched to them by orthology.

## Reactions
L-Arginine => Agmatine. L-Arginine <=> Agmatine + CO2 (R00566, EC 4.1.1.19). Catalysed by arginine decarboxylase: speA (ERS445057_01796).
N4-Acetylaminobutanal => 4-Acetamidobutanoate. N4-Acetylaminobutanal + NAD+ + H2O <=> 4-Acetamidobutanoate + NADH + H+ (R05050, EC 1.2.1.3). Catalysed by aldehyde dehydrogenase (NAD+): aldA (ERS445057_01841).
4-Aminobutyraldehyde => 4-Aminobutanoate. 4-Aminobutyraldehyde + NADP+ + H2O <=> 4-Aminobutanoate + NADPH + H+ (R01986, EC 1.2.1.3). Catalysed by aldehyde dehydrogenase (NAD+): aldA.
4-Aminobutyraldehyde => 4-Aminobutanoate. 4-Aminobutyraldehyde + NAD+ + H2O <=> 4-Aminobutanoate + NADH + H+ (R02549, EC 1.2.1.3). Catalysed by aldehyde dehydrogenase (NAD+): aldA.
L-erythro-4-Hydroxyglutamate => (4R)-4-Hydroxy-2-oxoglutarate. L-erythro-4-Hydroxyglutamate + 2-Oxoglutarate <=> (4R)-4-Hydroxy-2-oxoglutarate + L-Glutamate (R05052, EC 2.6.1.1). Catalysed by aspartate aminotransferase: ERS445057_01044.
Peptide => L-Proline. Peptide + H2O <=> L-Proline + Peptide (R00135, EC 3.4.11.5). Catalysed by proline iminopeptidase: pip (ERS445057_01465).

The pathway described above: Arginine and proline metabolism - Fusobacterium polymorphum
KEGG pathway fpol00330
Class: Metabolism > Amino acid metabolism
